EMBL GEMs Bifidobacterium psychraerophilum LMG 21775: Aromatic Compounds Degradation, B Ketoadipate pathway
Organism: Bifidobacterium psychraerophilum LMG 21775
4 reactions and 2 genes.
The model file names no subsystems; reactions are grouped by the subsystem or pathway that their identifiers have in BiGG, VMH, KEGG or MetaCyc, so a group may be only a fragment of its pathway.

- O2 + 3,4-Dihydroxybenzoate → 2 H+ + Cis,cis-Butadiene-1,2,4-tricarboxylate in the cytosol. Protocatechuate 3 4 dioxygenase (EC 1.13.11.3), no gene assigned.
- H+ + Cis,cis-Butadiene-1,2,4-tricarboxylate → 4-Carboxymuconolactone in the cytosol. MUCCY kt (EC 5.5.1.2), no gene assigned.
- H+ + 4-Carboxymuconolactone → CO2 + 5-Oxo-4,5-dihydrofuran-2-acetate in the cytosol. 4CMLCL kt (EC 4.1.1.44), encoded by WP_033497895.1.
- H2O + 5-Oxo-4,5-dihydrofuran-2-acetate → H+ + 3-Oxoadipate in the cytosol. 3-oxoadipate enol-lactone hydrolase (EC 3.1.1.24), encoded by WP_033498025.1.